UDP-N-acetyl-alpha-D-glucosamine biosynthesis in Mycobacterium arosiense ATCC BAA-1401 = DSM 45069

Class: Nucleotide-sugar biosynthesis. Proteins placed by automatic annotation (unreviewed entries).

Sub-pathway: UDP-N-acetyl-alpha-D-glucosamine from N-acetyl-alpha-D-glucosamine 1-phosphate
Step 1 of 1: UDP-N-acetylglucosamine diphosphorylase (EC 2.7.7.23); glucosamine-1-phosphate N-acetyltransferase (EC 2.3.1.157). Genes: glmU (BST14_15195, A0A1W9ZEU1)
  N-acetyl-alpha-D-glucosamine 1-phosphate + UTP + H(+) = UDP-N-acetyl-alpha-D-glucosamine + diphosphate [RHEA:13509]
  alpha-D-glucosamine 1-phosphate + acetyl-CoA = N-acetyl-alpha-D-glucosamine 1-phosphate + CoA + H(+) [RHEA:13725]
